One subsystem of Gut microbiome atlas model msp_1383c, a genome-scale metabolic model of unclassified Lachnoclostridium (metagenomic species pangenome msp_1383c): 7 reactions.
The model file names no subsystems; reactions are grouped by the subsystem or pathway that their identifiers have in BiGG, VMH, KEGG or MetaCyc, so a group may be only a fragment of its pathway.

1. NAD+ phosphohydrolase, EC 3.6.1.22, 3.6.1.9
   H2O + NAD → AMP + Nicotinamide ribonucleotide  (cytosol)

2. ATP:nicotinamide-nucleotide adenylyltransferase, EC 2.7.7.1, 2.7.7.18
   ATP + Nicotinamide ribonucleotide ⇌ NAD + PPi  (cytosol)

3. Nicotinamide-D-ribonucleotide amidohydrolase, EC 3.5.1.42
   H2O + Nicotinamide ribonucleotide → NH3 + Nicotinate ribonucleotide  (cytosol)

4. Nicotinate D-ribonucleotide:pyrophosphate phosphoribosyltransferase, EC 2.4.2.11
   PPi + Nicotinate ribonucleotide ⇌ H+ + PRPP + Niacin  (cytosol)

5. ATP:nicotinamide-nucleotide adenylyltransferase, EC 2.7.7.1, 2.7.7.18
   ATP + Nicotinate ribonucleotide ⇌ PPi + Deamido-NAD  (cytosol)

6. Deamido-NAD+:L-glutamine amido-ligase (AMP-forming), EC 6.3.5.1
   H2O + ATP + L-Glutamine + Deamido-NAD → NAD + PPi + AMP + L-Glutamate  (cytosol)

7. Deamino-NAD+ nucleotidohydrolase, EC 3.6.1.9, 3.6.1.22
   H2O + Deamido-NAD → AMP + Nicotinate ribonucleotide  (cytosol)

Subsystem: Nicotinate and nicotinamide metabolism